Nicotinate and nicotinamide metabolism - Neorickettsia findlayensis
KEGG pathway nef00760
Organism: Neorickettsia findlayensis (Prokaryotes > Bacteria > Alphaproteobacteria > Neorickettsia)
Genes are placed on KEGG's reference pathway by orthology. The organism may not use every step.
Class: Metabolism > Metabolism of cofactors and vitamins

NAD biosynthesis, aspartate => quinolinate => NAD (module M00115, partly present):
1) L-Aspartate => Iminoaspartate. Reaction R00481 or R07410 or R07407. No gene is listed for this step.
2) Iminoaspartate => Quinolinate. Quinolinate + 2 H2O + Orthophosphate <=> Iminoaspartate + Glycerone phosphate (R04292, EC 2.5.1.72). Catalysed by quinolinate synthase: nadA (GP480_03945).
3) Quinolinate => Nicotinate D-ribonucleotide. Nicotinate D-ribonucleotide + Diphosphate + CO2 <=> Quinolinate + 5-Phospho-alpha-D-ribose 1-diphosphate (R03348, EC 2.4.2.19). Catalysed by nicotinate-nucleotide pyrophosphorylase (carboxylating): nadC (GP480_00455).
4) Nicotinate D-ribonucleotide <=> Deamino-NAD+. ATP + Nicotinate D-ribonucleotide <=> Diphosphate + Deamino-NAD+ (R03005, EC 2.7.7.18). Catalysed by nicotinate-nucleotide adenylyltransferase: GP480_02895.
5) Deamino-NAD+ => NAD+. Reaction R00189 or R00257. No gene is listed for this step.

Further reactions:
Nicotinate D-ribonucleotide => Nicotinate D-ribonucleoside. Nicotinate D-ribonucleotide + H2O <=> Nicotinate D-ribonucleoside + Orthophosphate (R03346, EC 3.1.3.5). Catalysed by 5'/3'-nucleotidase: surE (GP480_01505).
Nicotinamide D-ribonucleotide <=> NAD+. ATP + Nicotinamide D-ribonucleotide <=> Diphosphate + NAD+ (R00137, EC 2.7.7.18). Catalysed by nicotinate-nucleotide adenylyltransferase: GP480_02895.
NAD+ => NADP+. ATP + NAD+ <=> ADP + NADP+ (R00104, EC 2.7.1.23). Catalysed by NAD+ kinase: GP480_01255.
Nicotinamide D-ribonucleotide => Nicotinamide-beta-riboside. Nicotinamide D-ribonucleotide + H2O <=> Nicotinamide-beta-riboside + Orthophosphate (R02323, EC 3.1.3.5). Catalysed by 5'/3'-nucleotidase: surE.
